L-arginine degradation via AST pathway in Acinetobacter bohemicus

Class: Amino-acid degradation. Proteins placed by automatic annotation (unreviewed entries).

Sub-pathway: L-glutamate and succinate from L-arginine
Step 2 of 5: N-succinylarginine dihydrolase (EC 3.5.3.23). Genes: astB (SAMN05444586_100338, A0A1I6Q0V4)
  N(2)-succinyl-L-arginine + 2 H2O + 2 H(+) = N(2)-succinyl-L-ornithine + 2 NH4(+) + CO2 [RHEA:19533]
Step 4 of 5: succinylglutamate-semialdehyde dehydrogenase (EC 1.2.1.71). Genes: astD (SAMN05444586_100337, A0A1I6Q0Q8)
  N-succinyl-L-glutamate 5-semialdehyde + NAD(+) + H2O = N-succinyl-L-glutamate + NADH + 2 H(+) [RHEA:10812]
Step 5 of 5: succinylglutamate desuccinylase (EC 3.5.1.96). Genes: astE (SAMN05444586_100339, A0A1I6Q126)
  N-succinyl-L-glutamate + H2O = L-glutamate + succinate [RHEA:15169]
